Pathway: Vancomycin resistance - Thiomicrolovo zhangzhouensis
KEGG pathway tzh01502
Organism: Thiomicrolovo zhangzhouensis (Prokaryotes > Bacteria > Campylobacterota > Thiomicrolovo)
Projected from a reference pathway through KEGG orthologs, so not all of it need apply to this organism.
Only part of this genome's gene assignments is listed here.
Class: Human Diseases > Drug resistance: antimicrobial

Vancomycin (VCM) is a glycopeptide antibiotic agent that inhibits the synthesis of peptidolgycan in the production of bacterial cell walls. It is active in most Gram-positive bacteria and acts by binding to the D-Ala-D-Ala C-terminus of pentapeptide, thus blocking the addition of subunits to the peptidoglycan backbone. The resistance to VCM was first described among enterococci in the late 1980s in Europe. Subsequently, vancomycin-resistant enteococci (VRE) have been observed in many countries. The genes encoding resistance are carried on plasmids that can tranfer themselves from cell to cell and on tranponsons that can jump from plamids to the chromosome. Up to now, at least six resistance operon types are characterized, namely VanA, VanB, VanC, VanD, VanE and VanG. The VanA and VanB operons are detected on plasmids or in the chromosome, whereas the rest are found in the chromosome. In addition, Streptomyces, which is non-pathogenic, non-glycopeptide-producing actinomycete, also shows high-level resistance to VCM. In Streptomyces, novel genes (vanK and vanJ) are characterized with no counterparts found in the resistance clusters of pathogenic bacteria. The expression of vancomycin resistance pathway is induced by the VanS-VanR two component system, and D-Ala-D-Lac or D-Ala-D-Ser dipsipeptides are formed in place of D-Ala-D-Ala dipeptide. Thus, VCM cannot bind to pentadepsipeptide[D-Lac] or pentadepsipeptide[D-Ser]. The D-Ala-D-Lac variation shows high levels of resistance to VCM, especially in VanA type, wheras the D-Ala-D-Ser variation shows low levels of resistance. The modified pepidoglycan can interact with cross-linking enzymes (PBPs), thus cell wall is successfully formed.

Genes
mraY (WCX18_02190): phospho-N-acetylmuramoyl-pentapeptide-transferase [K01000; EC 2.7.8.13]
murF (WCX18_04280): UDP-N-acetylmuramoyl-tripeptide--D-alanyl-D-alanine ligase [K01929; EC 6.3.2.10]
murG (WCX18_02065): UDP-N-acetylglucosamine--N-acetylmuramyl-(pentapeptide) pyrophosphoryl-undecaprenol N-acetylglucosamine transferase [K02563; EC 2.4.1.227]
